Clusters of the STRING functional association network
Organism: Clostridium merdae

Pentose phosphate pathway, and Glycolytic process: GCA_900176635_00008; GCA_900176635_00068; GCA_900176635_00102; GCA_900176635_00103; GCA_900176635_00660; GCA_900176635_00811; GCA_900176635_01194; GCA_900176635_01195; GCA_900176635_01228; GCA_900176635_01293; GCA_900176635_01375; GCA_900176635_01378; GCA_900176635_01394; GCA_900176635_01401; GCA_900176635_01402; GCA_900176635_01403; GCA_900176635_01532; GCA_900176635_01665; GCA_900176635_01719; GCA_900176635_01748; GCA_900176635_02240; GCA_900176635_02241; GCA_900176635_02253; GCA_900176635_02286; GCA_900176635_02472; GCA_900176635_02572; GCA_900176635_02573; GCA_900176635_02574; GCA_900176635_02632; GCA_900176635_02633; GCA_900176635_02634; GCA_900176635_02635
Glycolytic process, and Pentose phosphate pathway: GCA_900176635_00008; GCA_900176635_00068; GCA_900176635_00102; GCA_900176635_00103; GCA_900176635_00660; GCA_900176635_00811; GCA_900176635_01194; GCA_900176635_01195; GCA_900176635_01228; GCA_900176635_01293; GCA_900176635_01375; GCA_900176635_01378; GCA_900176635_01394; GCA_900176635_01401; GCA_900176635_01402; GCA_900176635_01403; GCA_900176635_01532; GCA_900176635_01665; GCA_900176635_01719; GCA_900176635_01748; GCA_900176635_02240; GCA_900176635_02241; GCA_900176635_02253; GCA_900176635_02286; GCA_900176635_02472
Glycolytic process, and Pentose phosphate pathway: GCA_900176635_00008; GCA_900176635_00102; GCA_900176635_00103; GCA_900176635_00660; GCA_900176635_00811; GCA_900176635_01194; GCA_900176635_01195; GCA_900176635_01394; GCA_900176635_01401; GCA_900176635_01402; GCA_900176635_01403; GCA_900176635_01532; GCA_900176635_01719; GCA_900176635_01748; GCA_900176635_02240; GCA_900176635_02241; GCA_900176635_02286; GCA_900176635_02472
Glycolysis: GCA_900176635_00660; GCA_900176635_01394; GCA_900176635_01401; GCA_900176635_01402; GCA_900176635_01719; GCA_900176635_01748
Mixed, incl. Transketolase, pyrimidine binding domain, and Cobalt: GCA_900176635_00811; GCA_900176635_01194; GCA_900176635_01195; GCA_900176635_02240; GCA_900176635_02241; GCA_900176635_02286
Mixed, incl. L-arabinose isomerase activity, and Transketolase, C-terminal domain: GCA_900176635_02572; GCA_900176635_02573; GCA_900176635_02574; GCA_900176635_02632; GCA_900176635_02633; GCA_900176635_02634; GCA_900176635_02635
Mixed, incl. Pentose and glucuronate interconversions, and pfkB family carbohydrate kinase: GCA_900176635_00090; GCA_900176635_00092; GCA_900176635_00093; GCA_900176635_00107; GCA_900176635_00131; GCA_900176635_00250; GCA_900176635_00470; GCA_900176635_00471; GCA_900176635_00472; GCA_900176635_01052; GCA_900176635_01053; GCA_900176635_01054; GCA_900176635_01056; GCA_900176635_01244; GCA_900176635_01245; GCA_900176635_01250; GCA_900176635_01251; GCA_900176635_01252; GCA_900176635_01253; GCA_900176635_01572; GCA_900176635_01928; GCA_900176635_01929; GCA_900176635_02191
Pentose and glucuronate interconversions, and pfkB family carbohydrate kinase: GCA_900176635_00090; GCA_900176635_00092; GCA_900176635_00093; GCA_900176635_00470; GCA_900176635_00471; GCA_900176635_00472; GCA_900176635_01052; GCA_900176635_01053; GCA_900176635_01054; GCA_900176635_01056; GCA_900176635_01244; GCA_900176635_01245
Uronic acid metabolic process, and pfkB family carbohydrate kinase: GCA_900176635_00090; GCA_900176635_00092; GCA_900176635_00093; GCA_900176635_00470; GCA_900176635_00471; GCA_900176635_00472
Mixed, incl. Helix_turn_helix ASNC type, and Bacterial regulatory proteins, luxR family: GCA_900176635_00131; GCA_900176635_00250; GCA_900176635_01928; GCA_900176635_01929; GCA_900176635_02191
D-ribose catabolic process, and SIS domain: GCA_900176635_01987; GCA_900176635_01988; GCA_900176635_01989; GCA_900176635_01990; GCA_900176635_01991
Helix_turn _helix lactose operon repressor, and Import into cell: GCA_900176635_00091; GCA_900176635_00127; GCA_900176635_00315; GCA_900176635_00457; GCA_900176635_01028; GCA_900176635_01057; GCA_900176635_01234; GCA_900176635_01732; GCA_900176635_01924; GCA_900176635_02158
Helix_turn _helix lactose operon repressor: GCA_900176635_00091; GCA_900176635_00315; GCA_900176635_01057; GCA_900176635_01732; GCA_900176635_01924
Mixed, incl. Purine nucleobase catabolic process, and Peptidase family M20/M25/M40: GCA_900176635_00246; GCA_900176635_00247; GCA_900176635_01537; GCA_900176635_01538; GCA_900176635_01539; GCA_900176635_02239
Mixed, incl. Carbohydrate biosynthetic process, and Starch and sucrose metabolism: GCA_900176635_00009; GCA_900176635_00156; GCA_900176635_00206; GCA_900176635_00324; GCA_900176635_00325; GCA_900176635_00326; GCA_900176635_00385; GCA_900176635_00386; GCA_900176635_00387; GCA_900176635_00388; GCA_900176635_00405; GCA_900176635_00406; GCA_900176635_00679; GCA_900176635_00829; GCA_900176635_00830; GCA_900176635_00831; GCA_900176635_00832; GCA_900176635_00833; GCA_900176635_00836; GCA_900176635_00898; GCA_900176635_01235; GCA_900176635_01386; GCA_900176635_01387; GCA_900176635_01388; GCA_900176635_01389; GCA_900176635_01436; GCA_900176635_01458; GCA_900176635_01459; GCA_900176635_01460; GCA_900176635_01461; GCA_900176635_01462; GCA_900176635_01463; GCA_900176635_01464; GCA_900176635_01507; GCA_900176635_01600; GCA_900176635_01601; GCA_900176635_01680; GCA_900176635_01842; GCA_900176635_02056; GCA_900176635_02057; GCA_900176635_02063; GCA_900176635_02185; GCA_900176635_02208; GCA_900176635_02209; GCA_900176635_02210; GCA_900176635_02211; GCA_900176635_02255; GCA_900176635_02359; GCA_900176635_02393; GCA_900176635_02394; GCA_900176635_02643; GCA_900176635_02644
Polysaccharide biosynthetic process, and Starch and sucrose metabolism: GCA_900176635_00009; GCA_900176635_00156; GCA_900176635_00206; GCA_900176635_00405; GCA_900176635_00406; GCA_900176635_00679; GCA_900176635_00829; GCA_900176635_00830; GCA_900176635_00831; GCA_900176635_00832; GCA_900176635_00833; GCA_900176635_00836; GCA_900176635_00898; GCA_900176635_01235; GCA_900176635_01386; GCA_900176635_01387; GCA_900176635_01388; GCA_900176635_01389; GCA_900176635_01436; GCA_900176635_01458; GCA_900176635_01459; GCA_900176635_01460; GCA_900176635_01461; GCA_900176635_01462; GCA_900176635_01463; GCA_900176635_01464; GCA_900176635_01507; GCA_900176635_01600; GCA_900176635_01601; GCA_900176635_01680; GCA_900176635_01842; GCA_900176635_02056; GCA_900176635_02057; GCA_900176635_02063; GCA_900176635_02185; GCA_900176635_02255; GCA_900176635_02359; GCA_900176635_02393; GCA_900176635_02394
Polysaccharide biosynthetic process, and Bacterial transferase hexapeptide (six repeats): GCA_900176635_00009; GCA_900176635_00156; GCA_900176635_00206; GCA_900176635_00829; GCA_900176635_00830; GCA_900176635_00831; GCA_900176635_00832; GCA_900176635_00833; GCA_900176635_01436; GCA_900176635_01458; GCA_900176635_01459; GCA_900176635_01460; GCA_900176635_01461; GCA_900176635_01462; GCA_900176635_01463; GCA_900176635_01464; GCA_900176635_01507
Polysaccharide biosynthetic process: GCA_900176635_00009; GCA_900176635_00156; GCA_900176635_01458; GCA_900176635_01459; GCA_900176635_01460; GCA_900176635_01461; GCA_900176635_01462; GCA_900176635_01463; GCA_900176635_01464; GCA_900176635_01507
Polysaccharide biosynthetic process: GCA_900176635_01460; GCA_900176635_01461; GCA_900176635_01462; GCA_900176635_01463; GCA_900176635_01464
Structural constituent of ribosome: GCA_900176635_00539; GCA_900176635_00541; GCA_900176635_00559; GCA_900176635_00653; GCA_900176635_00656; GCA_900176635_01553; GCA_900176635_01555; GCA_900176635_01556; GCA_900176635_01559; GCA_900176635_02522; GCA_900176635_02527; GCA_900176635_02534
Glycosyl transferases group 1, and Polysaccharide biosynthesis protein: GCA_900176635_00829; GCA_900176635_00830; GCA_900176635_00831; GCA_900176635_00832; GCA_900176635_00833
Structural constituent of ribosome: GCA_900176635_00539; GCA_900176635_00541; GCA_900176635_00559; GCA_900176635_01553; GCA_900176635_01555; GCA_900176635_01556; GCA_900176635_02534
Starch and sucrose metabolism, and NUDIX domain: GCA_900176635_00405; GCA_900176635_00406; GCA_900176635_00836; GCA_900176635_00898; GCA_900176635_01386; GCA_900176635_01387; GCA_900176635_01388; GCA_900176635_01389; GCA_900176635_01600; GCA_900176635_01601; GCA_900176635_01842; GCA_900176635_02056; GCA_900176635_02057; GCA_900176635_02063; GCA_900176635_02185; GCA_900176635_02255; GCA_900176635_02359; GCA_900176635_02393; GCA_900176635_02394
Glycogen metabolic process, and Carbohydrate phosphorylase: GCA_900176635_00405; GCA_900176635_00406; GCA_900176635_00836; GCA_900176635_01386; GCA_900176635_01387; GCA_900176635_01388; GCA_900176635_01389; GCA_900176635_02063; GCA_900176635_02255; GCA_900176635_02394
Glycogen metabolic process: GCA_900176635_01386; GCA_900176635_01387; GCA_900176635_01388; GCA_900176635_01389; GCA_900176635_02394
Hydrolase activity, hydrolyzing O-glycosyl compounds, and Carbohydrate binding: GCA_900176635_00898; GCA_900176635_01842; GCA_900176635_02056; GCA_900176635_02057; GCA_900176635_02393
Mixed, incl. Amidohydrolase, and O-Antigen nucleotide sugar biosynthesis: GCA_900176635_00324; GCA_900176635_00325; GCA_900176635_00326; GCA_900176635_00385; GCA_900176635_00386; GCA_900176635_00387; GCA_900176635_00388
Inorganic cation transmembrane transport, and Chloride transport: GCA_900176635_00922; GCA_900176635_00923; GCA_900176635_00924; GCA_900176635_00925; GCA_900176635_00926; GCA_900176635_00927; GCA_900176635_00928; GCA_900176635_00929; GCA_900176635_00930; GCA_900176635_00931; GCA_900176635_00932; GCA_900176635_00933; GCA_900176635_00934; GCA_900176635_00935; GCA_900176635_01579; GCA_900176635_01580; GCA_900176635_01581; GCA_900176635_01582; GCA_900176635_01676; GCA_900176635_01677; GCA_900176635_01678; GCA_900176635_01679; GCA_900176635_02263; GCA_900176635_02631
Proton-transporting two-sector ATPase complex, and Helix_turn_helix ASNC type: GCA_900176635_00922; GCA_900176635_00923; GCA_900176635_00924; GCA_900176635_00925; GCA_900176635_00926; GCA_900176635_00927; GCA_900176635_00928; GCA_900176635_00929; GCA_900176635_00930; GCA_900176635_00931; GCA_900176635_00932; GCA_900176635_00933; GCA_900176635_00934; GCA_900176635_00935; GCA_900176635_02263
Proton-transporting two-sector ATPase complex: GCA_900176635_00928; GCA_900176635_00929; GCA_900176635_00930; GCA_900176635_00931; GCA_900176635_00932; GCA_900176635_00933; GCA_900176635_00934; GCA_900176635_00935
Mixed, incl. Helix_turn_helix ASNC type, and ACT domain: GCA_900176635_00922; GCA_900176635_00923; GCA_900176635_00924; GCA_900176635_00925; GCA_900176635_00926
Potassium ion transmembrane transport, and Chloride transport: GCA_900176635_01579; GCA_900176635_01580; GCA_900176635_01581; GCA_900176635_01582; GCA_900176635_02631
Mixed, incl. Peptidyl-serine acetylation, and Metalloprotease: GCA_900176635_00504; GCA_900176635_00505; GCA_900176635_00507; GCA_900176635_00508; GCA_900176635_00509
Mixed, incl. Sulfur relay system, and Antibiotic metabolic process: GCA_900176635_00073; GCA_900176635_00078; GCA_900176635_00213; GCA_900176635_00334; GCA_900176635_00475; GCA_900176635_00476; GCA_900176635_00477; GCA_900176635_00478; GCA_900176635_00479; GCA_900176635_01009; GCA_900176635_01176; GCA_900176635_01201; GCA_900176635_01202; GCA_900176635_01203; GCA_900176635_01361; GCA_900176635_01404; GCA_900176635_01405; GCA_900176635_01406; GCA_900176635_01408; GCA_900176635_01409; GCA_900176635_01712; GCA_900176635_01715; GCA_900176635_01716; GCA_900176635_01798; GCA_900176635_01818; GCA_900176635_01855; GCA_900176635_01907; GCA_900176635_01908; GCA_900176635_01981; GCA_900176635_02126; GCA_900176635_02140; GCA_900176635_02180; GCA_900176635_02247; GCA_900176635_02327; GCA_900176635_02328; GCA_900176635_02329; GCA_900176635_02447; GCA_900176635_02530; GCA_900176635_02593; GCA_900176635_02594; GCA_900176635_02595; GCA_900176635_02596; GCA_900176635_02597; GCA_900176635_02598; GCA_900176635_02599; GCA_900176635_02688
Mixed, incl. Antibiotic metabolic process, and Suppression of apoptosis: GCA_900176635_00073; GCA_900176635_00078; GCA_900176635_00213; GCA_900176635_00334; GCA_900176635_01176; GCA_900176635_01201; GCA_900176635_01202; GCA_900176635_01203; GCA_900176635_01361; GCA_900176635_01798; GCA_900176635_01818; GCA_900176635_01855; GCA_900176635_01907; GCA_900176635_01908; GCA_900176635_01981; GCA_900176635_02180; GCA_900176635_02247; GCA_900176635_02327; GCA_900176635_02328; GCA_900176635_02329; GCA_900176635_02593; GCA_900176635_02594; GCA_900176635_02595; GCA_900176635_02596; GCA_900176635_02597; GCA_900176635_02598; GCA_900176635_02599; GCA_900176635_02688
Mixed, incl. Antibiotic metabolic process, and Low molecular weight phosphatase family: GCA_900176635_00073; GCA_900176635_00078; GCA_900176635_00213; GCA_900176635_00334; GCA_900176635_01176; GCA_900176635_01201; GCA_900176635_01202; GCA_900176635_01203; GCA_900176635_01361; GCA_900176635_01798; GCA_900176635_01818; GCA_900176635_01855; GCA_900176635_01981; GCA_900176635_02180; GCA_900176635_02247; GCA_900176635_02593; GCA_900176635_02594; GCA_900176635_02595; GCA_900176635_02596; GCA_900176635_02597; GCA_900176635_02598; GCA_900176635_02599; GCA_900176635_02688
